Organism: Oryza punctata

Inferred computationally, by protein orthology, from the curated rice pathway; names of forms and residue numbers follow that pathway's proteins.

Steps (the source gives no order):

Step 1: Degradation of isopentenyladenine
Inputs: H+ + H2O + FAD + isopentenyladenine
Outputs: FADH2 + 3-methyl-2-butenal + Adenine
Compartment: endoplasmic reticulum lumen
Enzyme or catalyst: CKX3 (OPUNC10G12020), cytokinin dehydrogenase activity (EC 1.5.99.12)
Where:
  isopentenyladenine = N(6)-dimethylallyladenine
  3-methyl-2-butenal = 3-methylbut-2-enal

Step 2: Degradation of trans-zeatin
Inputs: H+ + H2O + FAD + trans-zeatin
Outputs: FADH2 + Adenine + 3-methyl-4-trans-hydroxy-2-butenal
Compartment: endoplasmic reticulum lumen
Follows, from another pathway: Trans-zeatin biosynthesis

Step 3: Degradation of trans-zeatin riboside
Inputs: H+ + H2O + FAD + trans-zeatin riboside
Outputs: FADH2 + adenosine + 3-methyl-4-trans-hydroxy-2-butenal
Compartment: endoplasmic reticulum lumen
Where:
  trans-zeatin riboside = 9-ribosyl-trans-zeatin

Genes (1): OPUNC10G12020

These steps make up the pathway: Regulation of lemma joint development and leaf angle by cytokinin
Plant Reactome R-OPU-9828944; GO: gravitropism (GO:0009630)

Part of: Shoot gravitropism: development, growth, and architecture of shoot in response to gravity